Glutamine biosynthesis in Auritidibacter NML130574

Genome GCF_003185725.2 (Actinomycetota); 4 of 6 orthologous groups present.

- GdhA, Glutamate dehydrogenase (COG0334; EC 1.4.1.2;EC 1.4.1.4): DCC27_RS06965 (WP_110110802.1, 446 aa)
- GlnA, Glutamine synthetase (COG0174; EC 6.3.1.2): DCC27_RS04530 (WP_110110327.1, 474 aa), DCC27_RS04545 (WP_110100592.1, 452 aa)
- GltB2, Glutamate synthase domain 2 (COG0069; EC 1.4.1.13): DCC27_RS00630 (WP_110100612.1, 375 aa)
- GltD, NADPH-dependent glutamate synthase small chain (COG0493; EC 1.4.1.13): DCC27_RS00030 (WP_110110248.1, 483 aa)
Not found in this genome: GltB1 (COG0067), GltB3 (COG0070)
